Organism: Heterocephalus glaber
Source: Rat Genome Database Pathway Ontology annotations
Evidence codes: ISO sequence orthology

Genes annotated directly (36):
- Adam10 (ADAM metallopeptidase domain 10): ISO from PID; ISO PMID:12354787; ISO PMID:17761886
- Adam17 (ADAM metallopeptidase domain 17): ISO PMID:17761886
- Aph1a (aph-1A gamma-secretase subunit): ISO from PID; ISO PMID:17761886
- Aph1b (aph-1B gamma-secretase subunit): ISO from PID; ISO PMID:17761886
- Dll1 (delta like canonical Notch ligand 1): ISO from PID; ISO PMID:14743446; ISO PMID:17761886
- Dll3 (delta like canonical Notch ligand 3): ISO from PID; ISO PMID:14743446; ISO PMID:17761886
- Dll4 (delta like canonical Notch ligand 4): ISO from PID; ISO PMID:17761886
- Hes1 (hes family bHLH transcription factor 1): ISO PMID:17586813
- Hes5 (hes family bHLH transcription factor 5): ISO PMID:17586813
- Hes7 (hes family bHLH transcription factor 7): ISO PMID:17586813
- Hey1 (hes related family bHLH transcription factor with YRPW motif 1): ISO PMID:11741889; ISO PMID:12548545; ISO PMID:17586813
- Hey2 (hes related family bHLH transcription factor with YRPW motif 2): ISO PMID:11741889; ISO PMID:17586813
- Heyl (hes related family bHLH transcription factor with YRPW motif like): ISO PMID:17586813
- Jag1 (jagged canonical Notch ligand 1): ISO from PID; ISO PMID:15057910; ISO PMID:17761886
- Jag2 (jagged canonical Notch ligand 2): ISO from PID; ISO PMID:17761886
- Lfng (LFNG O-fucosylpeptide 3-beta-N-acetylglucosaminyltransferase): ISO PMID:12167404; ISO PMID:17761886
- Maml1 (mastermind like transcriptional coactivator 1): ISO from PID; ISO PMID:17761886
- Maml2 (mastermind like transcriptional coactivator 2): ISO from PID; ISO PMID:17761886
- Maml3 (mastermind like transcriptional coactivator 3): ISO PMID:17761886
- Mfng (MFNG O-fucosylpeptide 3-beta-N-acetylglucosaminyltransferase): ISO PMID:17761886
- Mib1 (MIB E3 ubiquitin protein ligase 1): ISO from PID; ISO PMID:12530964
- Ncstn (nicastrin): ISO from PID; ISO PMID:12736250; ISO PMID:17761886
- Neurl1 (neuralized E3 ubiquitin protein ligase 1): ISO from PID; ISO PMID:14986688
- Neurl2 (neuralized E3 ubiquitin protein ligase 2): ISO PMID:14986688
- Notch1 (notch receptor 1): ISO from PID; ISO PMID:11900468; ISO PMID:17761886
- Notch2 (notch receptor 2): ISO from PID; ISO PMID:17761886
- Notch3 (notch receptor 3): ISO from PID; ISO PMID:11971902; ISO PMID:15247148; 1 more
- Notch4 (notch receptor 4): ISO from PID; ISO PMID:10964583; ISO PMID:17761886
- Numb (NUMB endocytic adaptor protein): ISO from PID; ISO PMID:12500307; ISO PMID:15492044
- Pofut1 (protein O-fucosyltransferase 1): ISO PMID:17761886
- Prnp (prion protein (Kanno blood group)): ISO PMID:39147880
- Psen1 (presenilin 1): ISO from PID; ISO PMID:12736250; ISO PMID:14986688
- Psen2 (presenilin 2): ISO PMID:17761886
- Psenen (presenilin enhancer, gamma-secretase subunit): ISO from PID; ISO PMID:17761886
- Rbpj (recombination signal binding protein for immunoglobulin kappa J region): ISO from PID; ISO PMID:15247148; ISO PMID:17761886
- Rfng (RFNG O-fucosylpeptide 3-beta-N-acetylglucosaminyltransferase): ISO PMID:11165380; ISO PMID:17761886

Genes annotated directly: ISO from PID (37):
Skp1, Furin, Ncor2, Cdkn1a, Ccnd1, Il4, Ctbp1, Eno1, Kdm1a, Yy1, Adam12, Skp2, Eps15, Cntn6, Dner, Sspo, Mark2, Ptcra, Ncor1, Dnm1, Rbbp8, Rab11a, Mfap5, Itch, Gata3,
Cntn1, Myc, Cbl, Spen, Dlk1, Hdac1, Cul1, Lnx1, Dtx1, Mycbp, Fbxw7, Mfap2

Pathway: Notch signaling pathway
The Notch signaling pathway regulates processes involved in early embryonic development. It plays an important role in cell fate determination. Target genes of Notch have been implicated in angiogenesis, somitogenesis and gliogenesis. Deregulation of the Notch signaling pathway underlies a broad spectrum of diseases and clinical conditions.
Identifier: PW:0000204
Parent terms: is a cell-cell signaling pathway; is a signaling pathway pertinent to development; is a glycoprotein signaling pathway
Child terms with annotated genes: altered Notch signaling pathway (7)
